Oxidoreductases: acting on the CH-NH2 group of donors (EC 1.4) in the metabolic network rhea_RHOBA of Rhodopirellula baltica (strain DSM 10527 / NCIMB 13988 / SH1)

- pyridoxal 5'-phosphate synthase: pyridoxal 5'-phosphate + H2O2 <=> pyridoxine 5'-phosphate + O2 [generic compartment 1]. Genes: RB10006. EC 1.4.3.5
- pyridoxal 5'-phosphate synthase: pyridoxal 5'-phosphate + NH4(+) + H2O2 <=> pyridoxamine 5'-phosphate + O2 + H2O [generic compartment 1]. Genes: RB10006. EC 1.4.3.5
- glycine dehydrogenase (aminomethyl-transferring): N(6)-[(R)-lipoyl]-L-lysyl-[glycine-cleavage complex H protein] + glycine <=> N(6)-[(R)-S(8)-aminomethyldihydrolipoyl]-L-lysyl-[glycine-cleavage complex H protein] + CO2 [generic compartment 1]. Genes: RB7584. EC 1.4.4.2
